# ABC transporters - Thermoactinomyces vulgaris
KEGG pathway tvu02010
Organism: Thermoactinomyces vulgaris (Prokaryotes > Bacteria > Bacilli > Thermoactinomyces)
Genes are placed on KEGG's reference pathway by orthology. The organism may not use every step.
Class: Environmental Information Processing > Membrane transport

## Interactions and regulation (reference wiring, genes placed by orthology)
  Key: -> activation, -| inhibition, => induced expression, =| repressed expression, --- binding, -+- dissociation, ..> indirect effect, -/- lost interaction, ... state change.
  Orthophosphate is linked to the complex of pstB + pstA + pstC + pstS (relation type not given)
  L-Glutamine is linked to the complex of AB849_005640 [glnQ] + AB849_005635 [glnP] + AB849_005630 [glnH] (relation type not given)
  Alkanesulfonate is linked to the complex of AB849_000095 [ssuB] + AB849_000090 [ssuC] + AB849_000080 [ssuA] (relation type not given)
  L-Cystine is linked to the complex of AB849_012740 [tcyC] + AB849_012745 [tcyB] + AB849_012760 [tcyA] (relation type not given)
  Betaine/Choline/L-Proline is linked to the complex of AB849_010245 [proV] + AB849_010250 [proW] (relation type not given)
  D-Methionine is linked to the complex of AB849_005570 [metN] + AB849_005575 [metI] + AB849_005580 [metQ] (relation type not given)
  Oligopeptide is linked to the complex of AB849_002195 [oppF] + AB849_000730 [oppD]/AB849_002200 [oppD] + AB849_000735 [oppC]/AB849_002205 [oppC] + AB849_000740 [oppB]/AB849_002210 [oppB] + AB849_002215 [oppA]/AB849_002220 [oppA] (relation type not given)
  Dipeptide is linked to AB849_009025 [dppE] (relation type not given)
  Zinc cation is linked to the complex of AB849_004715 [znuC] + AB849_004710 [znuB] + AB849_004720 [znuA] (relation type not given)
  AI-2/D-Ribose/D-Xylose is linked to the complex of AB849_008370 [rbsA] + rbsC + rbsB (relation type not given)
  Biotin is linked to AB849_007545 [bioY] (relation type not given)
  Biotin is linked to the complex of AB849_003795 [ecfT] + AB849_003805 [ecfA1] + AB849_007545 [bioY] + AB849_003800 [ecfA2] (relation type not given)

## Genes
  AB849_000080: sulfonate ABC transporter substrate-binding protein [K15553]
  AB849_000090: ABC transporter permease subunit [K15554]
  AB849_000095: ATP-binding cassette domain-containing protein [K15555; EC 7.6.2.14]
  AB849_010250: ABC transporter permease subunit [K02001]
  AB849_010245: glycine betaine/L-proline ABC transporter ATP-binding protein [K02000; EC 7.6.2.9]
  rbsB (AB849_008380): ribose ABC transporter substrate-binding protein RbsB [K10439]
  rbsC (AB849_008375): ribose ABC transporter permease [K10440]
  AB849_008370: sugar ABC transporter ATP-binding protein [K10441; EC 7.5.2.7]
  AB849_008365: D-ribose pyranase [K06726; EC 5.4.99.62]
  pstS (AB849_001165): phosphate ABC transporter substrate-binding protein PstS family protein [K02040]
  pstC (AB849_001160): phosphate ABC transporter permease subunit PstC [K02037]
  pstA (AB849_001155): phosphate ABC transporter permease PstA [K02038]
  pstB (AB849_001145): phosphate ABC transporter ATP-binding protein [K02036; EC 7.3.2.1]
  pstB (AB849_001150): phosphate ABC transporter ATP-binding protein [K02036; EC 7.3.2.1]
  AB849_005630: basic amino acid ABC transporter substrate-binding protein [K10036]
  AB849_005635: amino acid ABC transporter permease [K10037]
  AB849_005640: amino acid ABC transporter ATP-binding protein [K10038; EC 7.4.2.1]
  AB849_012760: transporter substrate-binding domain-containing protein [K02424]
  AB849_012745: amino acid ABC transporter permease [K10009]
  AB849_012740: amino acid ABC transporter ATP-binding protein [K10010; EC 7.4.2.1]
  AB849_005580: ABC transporter substrate-binding protein [K02073]
  AB849_005575: ABC transporter permease [K02072]
  AB849_005570: ATP-binding cassette domain-containing protein [K02071]
  AB849_002215: peptide ABC transporter substrate-binding protein [K15580]
  AB849_002220: peptide ABC transporter substrate-binding protein [K15580]
  AB849_000740: ABC transporter permease [K15581]
  AB849_002210: ABC transporter permease [K15581]
  AB849_000735: ABC transporter permease [K15582]
  AB849_002205: ABC transporter permease [K15582]
  AB849_000730: ABC transporter ATP-binding protein [K15583]
  AB849_002200: ABC transporter ATP-binding protein [K15583]
  AB849_002195: ATP-binding cassette domain-containing protein [K10823]
  AB849_009025: peptide ABC transporter substrate-binding protein [K16199]
  AB849_004720: zinc ABC transporter substrate-binding protein [K09815]
  AB849_004710: metal ABC transporter permease [K09816]
  AB849_004715: metal ABC transporter ATP-binding protein [K09817; EC 7.2.2.20]
  AB849_007545: biotin transporter BioY [K03523]
  AB849_003795: energy-coupling factor transporter transmembrane protein EcfT [K16785]
  AB849_003805: energy-coupling factor transporter ATPase [K16786; EC 7.-.-.-]
  AB849_003800: energy-coupling factor transporter ATPase [K16787; EC 7.-.-.-]
  AB849_011270: hypothetical protein [K20460]
  AB849_011265: hypothetical protein [K20461]
  AB849_011275: ABC transporter ATP-binding protein [K20459]
  AB849_005765: ABC transporter permease [K09811]
  ftsE (AB849_005760): cell division ATP-binding protein FtsE [K09812]
  AB849_012785: ATP-binding cassette domain-containing protein [K18889]
  AB849_012780: ABC transporter ATP-binding protein [K18890]
  cydC (AB849_008495): thiol reductant ABC exporter subunit CydC [K16012]
  cydD (AB849_008490): thiol reductant ABC exporter subunit CydD [K16013]
  abc-f (AB849_003565): ABC-F type ribosomal protection protein [K19349]
